# Protein biosynthesis > organelle machinery > plastidial ribosome biogenesis

Organism: Spirodela polyrhiza
Source: MapMan bin assignment (MapMan store resource 545)

Protein biosynthesis > organelle machinery > plastidial ribosome biogenesis > rRNA maturation (10):
spipo14g0010700, spipo8g0060500, spipo8g0048300, spipo18g0032300, spipo5g0062600, spipo32g0006100, spipo16g0021600, spipo4g0016000, spipo0g0109500, spipo9g0048800

Protein biosynthesis > organelle machinery > plastidial ribosome biogenesis > large ribosomal subunit proteome (42):
yp_004769669.1 spipo7g0010600 yp_004769670.1 spipo1g0008200 yp_004769691.1 yp_004769651.1 yp_004769664.1 spipo0g0159100 spipo0g0108700 spipo12g0048900 spipo24g0014900 spipo6g0056900 spipo6g0023600 spipo17g0044700 spipo16g0045000 spipo29g0007500 yp_004769667.1 spipo14g0034700 spipo23g0005100 spipo22g0033800 spipo9g0060200 spipo0g0159400 spipo7g0016100 spipo17g0023600 spipo0g0108600
spipo0g0073500 yp_004769662.1 spipo0g0110100 yp_004769665.1 spipo19g0002200 yp_009092059.1 yp_004769677.1 spipo2g0107700 spipo22g0002200 yp_004769692.1 spipo0g0021000 spipo4g0103400 spipo11g0021100 spipo22g0017000 spipo2g0069700 spipo0g0110300 spipo0g0159300

Protein biosynthesis > organelle machinery > plastidial ribosome biogenesis > small ribosomal subunit proteome (39):
yp_004769668.1 spipo21g0038300 yp_004769666.1 spipo28g0004800 spipo0g0152900 yp_004769675.1 yp_004769686.1 spipo13g0046500 spipo0g0144900 spipo0g0110200 spipo12g0002500 yp_004769661.1 spipo14g0026500 yp_004769612.1 spipo0g0105300 yp_004769688.1 yp_004769632.1 spipo1g0117600 yp_004769673.1 spipo22g0043900 spipo4g0038100 spipo9g0042800 spipo0g0159200 spipo2g0049800 spipo24g0000600
yp_009092057.1 yp_004769628.1 spipo0g0159000 spipo4g0006600 spipo0g0088100 yp_004769652.1 spipo27g0011900 spipo15g0024900 spipo6g0016900 spipo3g0048300 spipo0g0166500 yp_004769619.1 spipo0g0145000 yp_004769663.1

Protein biosynthesis > organelle machinery > plastidial ribosome biogenesis > plastidial ribosome-associated proteins (6):
spipo0g0094300, spipo17g0024100, spipo1g0015500, spipo25g0010800, spipo4g0102500, spipo6g0039000

Identifier: 17.6.2
Parent bin: Protein biosynthesis > organelle machinery
Child terms with annotated genes: Protein biosynthesis > organelle machinery > plastidial ribosome biogenesis > rRNA maturation (10); Protein biosynthesis > organelle machinery > plastidial ribosome biogenesis > large ribosomal subunit proteome (42); Protein biosynthesis > organelle machinery > plastidial ribosome biogenesis > small ribosomal subunit proteome (39); Protein biosynthesis > organelle machinery > plastidial ribosome biogenesis > plastidial ribosome-associated proteins (6)
